MapMan bin: RNA processing > pre-mRNA splicing > intron-lariat-RNA degrading > intron-lariat-RNA degrading enzyme (DBR1)
Species: Populus trichocarpa
Database: MapMan bin assignment (PLAZA 5.0)
Identifier: 16.2.8.1
Parent bin: RNA processing > pre-mRNA splicing > intron-lariat-RNA degrading

Genes assigned to this bin (1):
- LOC7458440 (lariat debranching enzyme)
